# Cell wall organisation > hemicellulose > xylan > biosynthesis > glucuronosyltransferase activities

Organism: Brassica rapa
Source: MapMan bin assignment (PLAZA 5.0)

Cell wall organisation > hemicellulose > xylan > biosynthesis > glucuronosyltransferase activities > glucuronosyltransferase (GUX) (9):
- BraA01t00474Z
- BraA01t03659Z
- BraA05t21938Z
- BraA06t24848Z
- BraA08t33718Z
- BraA08t34826Z
- BraA08t35398Z
- BraA09t37544Z
- BraA09t41907Z

Cell wall organisation > hemicellulose > xylan > biosynthesis > glucuronosyltransferase activities > glucuronoxylan glucuronosyltransferase (IRX7) (4):
BraA10t43884Z BraA03t10406Z BraA07t29577Z BraA04t17700Z

Identifier: 21.2.2.1.2
Parent bin: Cell wall organisation > hemicellulose > xylan > biosynthesis
Child terms with annotated genes: Cell wall organisation > hemicellulose > xylan > biosynthesis > glucuronosyltransferase activities > glucuronosyltransferase (GUX) (9); Cell wall organisation > hemicellulose > xylan > biosynthesis > glucuronosyltransferase activities > glucuronoxylan glucuronosyltransferase (IRX7) (4)
